Lipoprotein biosynthesis (diacylglyceryl transfer) in Croceicoccus ponticola

Class: Protein modification. Proteins placed by automatic annotation (unreviewed entries).

Member: phosphatidylglycerol--prolipoprotein diacylglyceryl transferase (EC 2.5.1.145). Genes: lgt (EKN06_09375, A0A437GZ35)
  L-cysteinyl-[prolipoprotein] + a 1,2-diacyl-sn-glycero-3-phospho-(1'-sn-glycerol) = an S-1,2-diacyl-sn-glyceryl-L-cysteinyl-[prolipoprotein] + sn-glycerol 1-phosphate + H(+) [RHEA:56712]
